A KEGG organism pathway
Organism: Acetobacterium wieringae (Prokaryotes > Bacteria > Clostridia > Acetobacterium)
Projected from a reference pathway through KEGG orthologs, so not all of it need apply to this organism.
Only part of this genome's gene assignments is listed here.

[Reactions]
L-Tyrosine <=> 3-(4-Hydroxyphenyl)pyruvate. L-Tyrosine + 2-Oxoglutarate <=> 3-(4-Hydroxyphenyl)pyruvate + L-Glutamate (R00734, EC 2.6.1.1, 2.6.1.57, 2.6.1.9). Catalysed by aspartate aminotransferase: CHL1_002956; histidinol-phosphate aminotransferase: hisC (CHL1_002203); aromatic-amino-acid transaminase: CHL1_002506.
3,4-Dihydroxyphenylethyleneglycol <=> 3,4-Dihydroxymandelaldehyde. 3,4-Dihydroxyphenylethyleneglycol + NAD+ <=> 3,4-Dihydroxymandelaldehyde + NADH + H+ (R04880, EC 1.1.1.1). Catalysed by alcohol dehydrogenase: CHL1_000991, CHL1_003032.

The pathway described above: Tyrosine metabolism - Acetobacterium wieringae
KEGG pathway awi00350
Class: Metabolism > Amino acid metabolism
